VEGF signaling pathway - Phycodurus eques (leafy seadragon)
KEGG pathway pee04370
Organism: Phycodurus eques (leafy seadragon) (Eukaryotes > Animals > Fishes > other Teleostei)
Projected from a reference pathway through KEGG orthologs, so not all of it need apply to this organism.
Class: Environmental Information Processing > Signal transduction

There is now much evidence that VEGFR-2 is the major mediator of VEGF-driven responses in endothelial cells and it is considered to be a crucial signal transducer in both physiologic and pathologic angiogenesis. The binding of VEGF to VEGFR-2 leads to a cascade of different signaling pathways, resulting in the up-regulation of genes involved in mediating the proliferation and migration of endothelial cells and promoting their survival and vascular permeability. For example, the binding of VEGF to VEGFR-2 leads to dimerization of the receptor, followed by intracellular activation of the PLCgamma;PKC-Raf kinase-MEK-mitogen-activated protein kinase (MAPK) pathway and subsequent initiation of DNA synthesis and cell growth, whereas activation of the phosphatidylinositol 3' -kinase (PI3K)-Akt pathway leads to increased endothelial-cell survival. Activation of PI3K, FAK, and p38 MAPK is implicated in cell migration signaling.

Interactions and regulation (reference wiring, genes placed by orthology)
Key: -> activation, -| inhibition, => induced expression, =| repressed expression, --- binding, -+- dissociation, ..> indirect effect, -/- lost interaction, ... state change.
vegfaa/vegfba/vegfab -> kdr
kdr -> plcg1/plcg2; shc2; ptk2aa/133401786 [PTK2]; pxnb/pxna; cdc42l group (cdc42l, 133401807 [CDC42], 133395482 [CDC42], 133408361 [CDC42]); pik3cd group (pik3cd, pik3cb, pik3r1, pik3r2, zgc:158659, 133411165 [PIK3CA_B_D], 133405962 [PIK3CA_B_D], 133400156 [PIK3R1_2_3], 133406435 [PIK3R1_2_3], 133411281 [PIK3R1_2_3]); src/133408467 [SRC]
plcg1/plcg2 -> ppp3cca group (ppp3cca, ppp3r1b, ppp3r1a, 133407807 [PPP3C], 133413450 [PPP3C], 133415821 [PPP3C], 133398066 [PPP3C]); pla2g4f.1/133406764 [PLA2G4]/133410117 [PLA2G4] via Calcium cation
plcg1/plcg2 -> prkcab group (prkcab, prkcaa, prkcbb, prkcg, 133403675 [PRKCB]) via Diacylglycerol
prkcab group -> raf1a
prkcab group -> sphk2/133414499 [SPHK]/133404333 [SPHK] (phosphorylation)
sphk2/133414499 [SPHK]/133404333 [SPHK] ..> kras/133403096 [HRAS]/zgc:55558
kras/133403096 [HRAS]/zgc:55558 -> raf1a
raf1a -> map2k1/map2k2a (phosphorylation)
map2k1/map2k2a -> mapk1/mapk3 (phosphorylation)
mapk1/mapk3 -> pla2g4f.1/133406764 [PLA2G4]/133410117 [PLA2G4]
ppp3cca group -> nfatc2a/133409042 [NFATC2] (dephosphorylation)
nfatc2a/133409042 [NFATC2] => ptgs2b
src/133408467 [SRC] -> pik3cd group
pik3cd group -> rac1a group (rac1a, rac3b, 133414370 [RAC1], 133404601 [RAC2]); akt1 group (akt1, akt3a, akt3b, akt2) via Phosphatidylinositol-3,4,5-trisphosphate
akt1 group -| casp9; 133397652 [BAD] (phosphorylation)
cdc42l group -> mapk14a group (mapk14a, mapk12a, mapk14b, mapk11, mapk13, 133397038 [P38], zgc:171775)
mapk14a group -> mapkapk2a/mapkapk3/133408814 [MAPKAPK3] (phosphorylation)
mapkapk2a/mapkapk3/133408814 [MAPKAPK3] -> hspb1 (phosphorylation)

Genes
vegfaa (133401100): vascular endothelial growth factor A-A [K05448]
vegfba (133407348): vascular endothelial growth factor A [K05448]
vegfab (133416936): vascular endothelial growth factor Ab isoform X1 [K05448]
kdr (133406030): vascular endothelial growth factor receptor 2 [K05098; EC 2.7.10.1]
plcg1 (133413447): 1-phosphatidylinositol 4,5-bisphosphate phosphodiesterase gamma-1 isoform X1 [K01116; EC 3.1.4.11]
plcg2 (133402913): 1-phosphatidylinositol 4,5-bisphosphate phosphodiesterase gamma-2 isoform X1 [K05859; EC 3.1.4.11]
prkcab (133414406): protein kinase C alpha type isoform X1 [K02677; EC 2.7.11.13]
prkcaa (133404595): protein kinase C, alpha, a [K02677; EC 2.7.11.13]
prkcbb (133414687): protein kinase C beta type isoform X1 [K19662; EC 2.7.11.13]
133403675: LOW QUALITY PROTEIN: protein kinase C beta type-like [K19662; EC 2.7.11.13]
prkcg (133401470): protein kinase C gamma type [K19663; EC 2.7.11.13]
sphk2 (133401494): sphingosine kinase 2 isoform X1 [K04718; EC 2.7.1.91]
133414499: sphingosine kinase 1-like isoform X1 [K04718; EC 2.7.1.91]
133404333: sphingosine kinase 1-like [K04718; EC 2.7.1.91]
133403096: GTPase HRas [K02833]
kras (133403059): GTPase KRas isoform X1 [K07827]
zgc:55558 (133414337): GTPase KRas isoform X1 [K07827]
raf1a (133409227): raf-1 proto-oncogene, serine/threonine kinase a isoform X1 [K04366; EC 2.7.11.1]
map2k1 (133402354): dual specificity mitogen-activated protein kinase kinase 1 [K04368; EC 2.7.12.2]
map2k2a (133406476): dual specificity mitogen-activated protein kinase kinase 2a [K04369; EC 2.7.12.2]
mapk1 (133400250): mitogen-activated protein kinase 1 [K04371; EC 2.7.11.24]
mapk3 (133414520): mitogen-activated protein kinase 3 [K04371; EC 2.7.11.24]
133406764: cytosolic phospholipase A2-like isoform X1 [K16342; EC 3.1.1.4]
133410117: cytosolic phospholipase A2 beta-like [K16342; EC 3.1.1.4]
pla2g4f.1 (133410200): cytosolic phospholipase A2 beta isoform X1 [K16342; EC 3.1.1.4]
ppp3cca (133400332): protein phosphatase 3, catalytic subunit, gamma isozyme, a isoform X1 [K04348; EC 3.1.3.16]
133407807: protein phosphatase 3 catalytic subunit alpha-like isoform X1 [K04348; EC 3.1.3.16]
133413450: serine/threonine-protein phosphatase 2B catalytic subunit gamma isoform-like isoform X1 [K04348; EC 3.1.3.16]
133415821: protein phosphatase 3 catalytic subunit alpha-like isoform X1 [K04348; EC 3.1.3.16]
133398066: protein phosphatase 3 catalytic subunit alpha isoform X1 [K04348; EC 3.1.3.16]
ppp3r1b (133403799): calcineurin subunit B type 1b isoform X1 [K06268]
ppp3r1a (133409619): calcineurin subunit B type 1 [K06268]
nfatc2a (133413115): nuclear factor of activated T-cells, cytoplasmic 2 isoform X1 [K17332]
133409042: nuclear factor of activated T-cells, cytoplasmic 2 [K17332]
ptgs2b (133406766): prostaglandin G/H synthase 2 [K11987; EC 1.14.99.1]
133401786: focal adhesion kinase 1-like isoform X1 [K05725; EC 2.7.10.2]
ptk2aa (133396003): protein tyrosine kinase 2aa isoform X1 [K05725; EC 2.7.10.2]
shc2 (133406408): SHC-transforming protein 2 isoform X1 [K17447]
pxnb (133400402): mucin-2 isoform X1 [K05760]
pxna (133408854): paxillin a [K05760]
cdc42l (133401428): cell division cycle 42, like [K04393]
133401807: cell division control protein 42 homolog isoform X1 [K04393]
133395482: cell division control protein 42 homolog [K04393]
133408361: LOW QUALITY PROTEIN: cell division control protein 42 homolog [K04393]
mapk14a (133407143): mitogen-activated protein kinase 14A isoform X1 [K04441; EC 2.7.11.24]
mapk12a (133402715): mitogen-activated protein kinase 12 isoform X1 [K04441; EC 2.7.11.24]
mapk14b (133408660): LOW QUALITY PROTEIN: mitogen-activated protein kinase 14B [K04441; EC 2.7.11.24]
mapk11 (133397036): mitogen-activated protein kinase 11 [K04441; EC 2.7.11.24]
133397038: mitogen-activated protein kinase 12-like [K04441; EC 2.7.11.24]
zgc:171775 (133404768): STKc_p38 domain-containing protein [K04441; EC 2.7.11.24]
mapk13 (133399854): mitogen-activated protein kinase 13 isoform X1 [K04441; EC 2.7.11.24]
mapkapk2a (133408756): MAP kinase-activated protein kinase 2 isoform X1 [K04443; EC 2.7.11.1]
133408814: MAP kinase-activated protein kinase 2-like [K04444; EC 2.7.11.1]
mapkapk3 (133409166): MAP kinase-activated protein kinase 3 [K04444; EC 2.7.11.1]
hspb1 (133415615): heat shock protein beta-1 [K04455]
src (133407683): proto-oncogene tyrosine-protein kinase Src isoform X1 [K05704; EC 2.7.10.2]
133408467: proto-oncogene tyrosine-protein kinase Src-like isoform X1 [K05704; EC 2.7.10.2]
zgc:158659 (133397873): phosphatidylinositol 4,5-bisphosphate 3-kinase catalytic subunit alpha isoform isoform X1 [K00922; EC 2.7.1.153]
pik3cd (133404795): phosphatidylinositol 4,5-bisphosphate 3-kinase catalytic subunit delta isoform isoform X1 [K00922; EC 2.7.1.153]
pik3cb (133404801): phosphatidylinositol 4,5-bisphosphate 3-kinase catalytic subunit beta isoform isoform X1 [K00922; EC 2.7.1.153]
133411165: phosphatidylinositol 4,5-bisphosphate 3-kinase catalytic subunit alpha isoform isoform X1 [K00922; EC 2.7.1.153]
133405962: phosphatidylinositol 4,5-bisphosphate 3-kinase catalytic subunit alpha isoform-like isoform X1 [K00922; EC 2.7.1.153]
133400156: phosphatidylinositol 3-kinase regulatory subunit alpha-like [K02649]
133406435: phosphatidylinositol 3-kinase regulatory subunit gamma-like isoform X1 [K02649]
pik3r1 (133413324): phosphatidylinositol 3-kinase regulatory subunit alpha isoform X1 [K02649]
133411281: phosphatidylinositol 3-kinase regulatory subunit gamma-like isoform X1 [K02649]
pik3r2 (133411283): phosphatidylinositol 3-kinase regulatory subunit beta isoform X1 [K02649]
rac1a (133417648): ras-related C3 botulinum toxin substrate 1 [K04392]
133414370: ras-related C3 botulinum toxin substrate 1-like [K04392]
133404601: ras-related C3 botulinum toxin substrate 2 [K07860]
rac3b (133395307): ras-related C3 botulinum toxin substrate 3b [K07861]
akt1 (133412376): RAC-alpha serine/threonine-protein kinase [K04456; EC 2.7.11.1]
akt3a (133409516): RAC-gamma serine/threonine-protein kinase isoform X1 [K04456; EC 2.7.11.1]
akt3b (133404039): RAC-gamma serine/threonine-protein kinase [K04456; EC 2.7.11.1]
akt2 (133404960): RAC-beta serine/threonine-protein kinase isoform X1 [K04456; EC 2.7.11.1]
casp9 (133397483): caspase-9 [K04399; EC 3.4.22.62]
133397652: LOW QUALITY PROTEIN: bcl2-associated agonist of cell death-like [K02158]

Compounds on the reference map, across all species
Calcium cation; Diacylglycerol; Nitric oxide; D-myo-Inositol 1,4,5-trisphosphate; Prostaglandin I2; Phosphatidylinositol-3,4,5-trisphosphate

Related pathways
Arachidonic acid metabolism; MAPK signaling pathway; Calcium signaling pathway; Focal adhesion
